One subsystem of 1965230.3 (emmamglass/ProbioticsAndWomensHealth), a genome-scale metabolic model of Saezia sanguinis: 4 reactions and 14 genes.
The model file names no subsystems; reactions are grouped by the subsystem or pathway that their identifiers have in BiGG, VMH, KEGG or MetaCyc, so a group may be only a fragment of its pathway.
The model names genes by KEGG entries, such as bxe:Bxe_C1266. These are probably homologs, not this organism's own genes.

1. 2-phenyl-1,3-propanediol monocarbamate:NAD+ oxidoreductase, EC 1.1.1.1
   2-Phenyl-1,3-propanediol monocarbamate + NAD <-> 3-Carbamoyl-2-phenylpropionaldehyde + NADH + H+  (cytosol)
   Genes: bxe:Bxe_C1266 or mit:OCO_20830 or spav:Spa2297_33335 or cpi:Cpin_5047 or bpe:BP0777 or aau:AAur_1866 or svi:Svir_17940

2. 4-hydroxy-5-phenyltetrahydro-1,3-oxazin-2-one:NAD+ oxidoreductase, EC 1.1.1.1
   4-Hydroxy-5-phenyltetrahydro-1,3-oxazin-2-one + NAD -> 5-Phenyl-1,3-oxazinane-2,4-dione + NADH + H+  (cytosol)
   Genes: bxe:Bxe_C1266 or mit:OCO_20830 or spav:Spa2297_33335 or cpi:Cpin_5047 or bpe:BP0777 or aau:AAur_1866 or svi:Svir_17940

3. alcophosphamide:NAD+ oxidoreductase, EC 1.1.1.1
   Aldophosphamide + NADH + H+ <-> Alcophosphamide + NAD  (cytosol)
   Genes: bxe:Bxe_C1266 or mit:OCO_20830 or spav:Spa2297_33335 or cpi:Cpin_5047 or bpe:BP0777 or aau:AAur_1866 or svi:Svir_17940

4. 4-Glutathionyl Cyclophosphamide Hydrolase, EC 2.5.1.18
   GSH + Aldophosphamide <-> 4-Glutathionyl cyclophosphamide + H2O  (cytosol)
   Genes: care:LT85_0042 or hyn:F9K07_01050 or nfl:COO91_06148 or hsi:BOX17_13615 or paca:ID47_09080 or hoh:Hoch_1299 or reh:H16_B0464

Genes: bxe:Bxe_C1266, mit:OCO_20830, spav:Spa2297_33335, cpi:Cpin_5047, bpe:BP0777, aau:AAur_1866, svi:Svir_17940, care:LT85_0042, hyn:F9K07_01050, nfl:COO91_06148, hsi:BOX17_13615, paca:ID47_09080, hoh:Hoch_1299, reh:H16_B0464

Subsystem: Drug metabolism - cytochrome P450